# Biosynthesis of siderophore group nonribosomal peptides - Corynebacterium jeddahense
KEGG pathway cjh01053
Organism: Corynebacterium jeddahense (Prokaryotes > Bacteria > Actinomycetota > Corynebacterium)
Projected from a reference pathway through KEGG orthologs, so not all of it need apply to this organism.
Only part of this genome's gene assignments is listed here.
Class: Metabolism > Metabolism of terpenoids and polyketides

## Reactions
Chorismate <=> Isochorismate (R01717, EC 5.4.4.2). Catalysed by isochorismate synthase: dhbC (CJEDD_05785).
2,3-Dihydroxybenzoate => Enterochelin. 6 ATP + 3 2,3-Dihydroxybenzoate + 3 L-Serine <=> Enterochelin + 6 AMP + 6 Diphosphate (R07644, EC 6.3.2.14). Catalysed by enterobactin synthetase component D / holo-[acyl-carrier protein] synthase: npt (CJEDD_07660).
